L-methionine biosynthesis via salvage pathway in Neoasaia chiangmaiensis

Class: Amino-acid biosynthesis. Proteins placed by automatic annotation (unreviewed entries).

Sub-pathway: S-methyl-5-thio-alpha-D-ribose 1-phosphate from S-methyl-5'-thioadenosine (phosphorylase route)
Step 1 of 1: S-methyl-5'-thioadenosine phosphorylase (EC 2.4.2.28). Genes: mtnP (A0U93_03430, A0A1U9KN68)
  S-methyl-5'-thioadenosine + phosphate = 5-(methylsulfanyl)-alpha-D-ribose 1-phosphate + adenine [RHEA:11852]

Sub-pathway: L-methionine from S-methyl-5-thio-alpha-D-ribose 1-phosphate
Step 1 of 6: S-methyl-5-thioribose-1-phosphate isomerase (EC 5.3.1.23). Genes: mtnA (A0U93_01495, A0A1U9KM19)
  5-(methylsulfanyl)-alpha-D-ribose 1-phosphate = 5-(methylsulfanyl)-D-ribulose 1-phosphate [RHEA:19989]
  5-deoxy-alpha-D-ribose 1-phosphate = 5-deoxy-D-ribulose 1-phosphate [RHEA:61296]
Step 2 of 6: methylthioribulose 1-phosphate dehydratase (EC 4.2.1.109). Genes: mtnB (A0U93_07960, A0A1U9KPX8)
  5-(methylsulfanyl)-D-ribulose 1-phosphate = 5-methylsulfanyl-2,3-dioxopentyl phosphate + H2O [RHEA:15549]
Step 3 of 6: acireductone synthase (EC 3.1.3.77). Genes: mtnC (A0U93_07950, A0A1U9KQ78)
  5-methylsulfanyl-2,3-dioxopentyl phosphate + H2O = 1,2-dihydroxy-5-(methylsulfanyl)pent-1-en-3-one + phosphate [RHEA:21700]
Step 5 of 6: acireductone dioxygenase (Ni(2+)-requiring) (EC 1.13.11.53); acireductone dioxygenase (Fe(2+)-requiring) (EC 1.13.11.54). Genes: mtnD (A0U93_07955, A0A1U9KQ76)
  1,2-dihydroxy-5-(methylsulfanyl)pent-1-en-3-one + O2 = 3-(methylsulfanyl)propanoate + CO + formate + 2 H(+) [RHEA:14161]
  1,2-dihydroxy-5-(methylsulfanyl)pent-1-en-3-one + O2 = 4-methylsulfanyl-2-oxobutanoate + formate + 2 H(+) [RHEA:24504]
